Mycobactin biosynthesis in Streptomyces diacarni

Class: Siderophore biosynthesis. Proteins placed by automatic annotation (unreviewed entries).

Other members. Genes: DTL70_03375 (A0A367FCU4), DTL70_01765 (A0A367FGQ5)
